L-valine biosynthesis in Dictyobacter aurantiacus

Class: Amino-acid biosynthesis. Proteins placed by automatic annotation (unreviewed entries).

Sub-pathway: L-valine from pyruvate
Step 1 of 4: acetolactate synthase (EC 2.2.1.6). Genes: ilvH (KDAU_37530, A0A401ZHV2), KDAU_37520 (A0A401ZHV6)
  2 pyruvate + H(+) = (2S)-2-acetolactate + CO2 [RHEA:25249]
Step 2 of 4: ketol-acid reductoisomerase (NADP(+)) (EC 1.1.1.86); ketol-acid reductoisomerase [NAD(P)(+)] (EC 1.1.1.383). Genes: ilvC (KDAU_35860, A0A401ZHA7), ilvC (KDAU_37540, A0A401ZHV4)
  (2R)-2,3-dihydroxy-3-methylbutanoate + NADP(+) = (2S)-2-acetolactate + NADPH + H(+) [RHEA:22068]
  (2R,3R)-2,3-dihydroxy-3-methylpentanoate + NADP(+) = (S)-2-ethyl-2-hydroxy-3-oxobutanoate + NADPH + H(+) [RHEA:13493]
Step 3 of 4: dihydroxy-acid dehydratase (EC 4.2.1.9). Genes: ilvD_1 (KDAU_56610, A0A401ZNA0)
  (2R,3R)-2,3-dihydroxy-3-methylpentanoate = (S)-3-methyl-2-oxopentanoate + H2O [RHEA:27694]
  (2R)-2,3-dihydroxy-3-methylbutanoate = 3-methyl-2-oxobutanoate + H2O [RHEA:24809]
Step 4 of 4: branched-chain-amino-acid transaminase (EC 2.6.1.42). Genes: ilvE (KDAU_18630, A0A401ZCC9)
  L-isoleucine + 2-oxoglutarate = (S)-3-methyl-2-oxopentanoate + L-glutamate [RHEA:24801]
  L-valine + 2-oxoglutarate = 3-methyl-2-oxobutanoate + L-glutamate [RHEA:24813]
  L-leucine + 2-oxoglutarate = 4-methyl-2-oxopentanoate + L-glutamate [RHEA:18321]
